# Peptidoglycan biosynthesis - Eubacterium sulci
KEGG pathway euu00550
Organism: Eubacterium sulci (Prokaryotes > Bacteria > Clostridia > unclassified Anaerovoracaceae)
Genes are placed on KEGG's reference pathway by orthology. The organism may not use every step.
Class: Metabolism > Glycan biosynthesis and metabolism

Reactions:
UDP-N-acetyl-alpha-D-glucosamine => UDP-N-acetyl-3-(1-carboxyvinyl)-D-glucosamine. Phosphoenolpyruvate + UDP-N-acetyl-alpha-D-glucosamine <=> UDP-N-acetyl-3-(1-carboxyvinyl)-D-glucosamine + Orthophosphate (R00660, EC 2.5.1.7). Catalysed by UDP-N-acetylglucosamine 1-carboxyvinyltransferase: ADJ67_07325.
UDP-N-acetyl-3-(1-carboxyvinyl)-D-glucosamine => UDP-N-acetylmuramate. UDP-N-acetylmuramate + NAD+ <=> UDP-N-acetyl-3-(1-carboxyvinyl)-D-glucosamine + NADH + H+ (R03191, EC 1.3.1.98). Catalysed by UDP-N-acetylmuramate dehydrogenase: ADJ67_07225.
UDP-N-acetylmuramate => UDP-N-acetylmuramoyl-L-alanine. ATP + UDP-N-acetylmuramate + L-Alanine <=> ADP + Orthophosphate + UDP-N-acetylmuramoyl-L-alanine (R03193, EC 6.3.2.8). Catalysed by UDP-N-acetylmuramate--alanine ligase: ADJ67_05355.
UDP-N-acetylmuramoyl-L-alanine => UDP-N-acetylmuramoyl-L-alanyl-D-glutamate. ATP + UDP-N-acetylmuramoyl-L-alanine + D-Glutamate <=> ADP + Orthophosphate + UDP-N-acetylmuramoyl-L-alanyl-D-glutamate (R02783, EC 6.3.2.9). Catalysed by UDP-N-acetylmuramoylalanine--D-glutamate ligase: ADJ67_01975.
UDP-N-acetylmuramoyl-L-alanyl-gamma-D-glutamyl-L-lysine + D-Alanyl-D-alanine => UDPMurNAc(oyl-L-Ala-D-gamma-Glu-L-Lys-D-Ala-D-Ala). ATP + UDP-N-acetylmuramoyl-L-alanyl-gamma-D-glutamyl-L-lysine + D-Alanyl-D-alanine <=> ADP + Orthophosphate + UDPMurNAc(oyl-L-Ala-D-gamma-Glu-L-Lys-D-Ala-D-Ala) (R04573, EC 6.3.2.10). Catalysed by UDP-N-acetylmuramoyl-tripeptide--D-alanyl-D-alanine ligase: ADJ67_01965.
UDPMurNAc(oyl-L-Ala-D-gamma-Glu-L-Lys-D-Ala-D-Ala) + di-trans,poly-cis-Undecaprenyl phosphate => MurAc(oyl-L-Ala-D-gamma-Glu-L-Lys-D-Ala-D-Ala)-diphospho-undecaprenol. UDPMurNAc(oyl-L-Ala-D-gamma-Glu-L-Lys-D-Ala-D-Ala) + di-trans,poly-cis-Undecaprenyl phosphate <=> UMP + MurAc(oyl-L-Ala-D-gamma-Glu-L-Lys-D-Ala-D-Ala)-diphospho-undecaprenol (R05629, EC 2.7.8.13). Catalysed by phospho-N-acetylmuramoyl-pentapeptide-transferase: ADJ67_01970.
MurAc(oyl-L-Ala-D-gamma-Glu-L-Lys-D-Ala-D-Ala)-diphospho-undecaprenol => Undecaprenyl-diphospho-N-acetylmuramoyl-(N-acetylglucosamine)-L-alanyl-gamma-D-glutamyl-L-lysyl-D-alanyl-D-alanine. MurAc(oyl-L-Ala-D-gamma-Glu-L-Lys-D-Ala-D-Ala)-diphospho-undecaprenol + UDP-N-acetyl-alpha-D-glucosamine <=> Undecaprenyl-diphospho-N-acetylmuramoyl-(N-acetylglucosamine)-L-alanyl-gamma-D-glutamyl-L-lysyl-D-alanyl-D-alanine + UDP (R05662, EC 2.4.1.227). Catalysed by UDP-N-acetylglucosamine--N-acetylmuramyl-(pentapeptide) pyrophosphoryl-undecaprenol N-acetylglucosamine transferase: ADJ67_01985.
Undecaprenyl-diphospho-N-acetylmuramoyl-(N-acetylglucosamine)-L-alanyl-gamma-D-glutamyl-L-lysyl-D-alanyl-D-alanine => Undecaprenyl-diphospho-N-acetylmuramoyl-(N-acetylglucosamine)-L-alanyl-D-isoglutaminyl-L-lysyl-D-alanyl-D-alanine. ATP + Undecaprenyl-diphospho-N-acetylmuramoyl-(N-acetylglucosamine)-L-alanyl-gamma-D-glutamyl-L-lysyl-D-alanyl-D-alanine + Ammonia <=> ADP + Orthophosphate + Undecaprenyl-diphospho-N-acetylmuramoyl-(N-acetylglucosamine)-L-alanyl-D-isoglutaminyl-L-lysyl-D-alanyl-D-alanine (R05030, EC 6.3.5.13). Catalysed by lipid II isoglutaminyl synthase (glutamine-hydrolysing): ADJ67_05470; lipid II isoglutaminyl synthase (glutamine-hydrolysing): ADJ67_05475.
Undecaprenyl-diphospho-N-acetylmuramoyl-(N-acetylglucosamine)-L-alanyl-gamma-D-glutamyl-L-lysyl-D-alanyl-D-alanine => Undecaprenyl-diphospho-N-acetylmuramoyl-(N-acetylglucosamine)-L-alanyl-gamma-D-glutamyl-L-lysyl-(L-alanyl)-D-alanyl-D-alanine. L-Alanyl-tRNA + Undecaprenyl-diphospho-N-acetylmuramoyl-(N-acetylglucosamine)-L-alanyl-gamma-D-glutamyl-L-lysyl-D-alanyl-D-alanine <=> tRNA(Ala) + Undecaprenyl-diphospho-N-acetylmuramoyl-(N-acetylglucosamine)-L-alanyl-gamma-D-glutamyl-L-lysyl-(L-alanyl)-D-alanyl-D-alanine (R08779, EC 2.3.2.10). Catalysed by serine/alanine adding enzyme: ADJ67_01780.
Undecaprenyl-diphospho-N-acetylmuramoyl-(N-acetylglucosamine)-L-alanyl-gamma-D-glutamyl-L-lysyl-(L-alanyl)-D-alanyl-D-alanine => Undecaprenyl-diphospho-N-acetylmuramoyl-(N-acetylglucosamine)-L-alanyl-gamma-D-glutamyl-L-lysyl-(L-alanyl-L-alanyl)-D-alanyl-D-alanine. L-Alanyl-tRNA + Undecaprenyl-diphospho-N-acetylmuramoyl-(N-acetylglucosamine)-L-alanyl-gamma-D-glutamyl-L-lysyl-(L-alanyl)-D-alanyl-D-alanine <=> tRNA(Ala) + Undecaprenyl-diphospho-N-acetylmuramoyl-(N-acetylglucosamine)-L-alanyl-gamma-D-glutamyl-L-lysyl-(L-alanyl-L-alanyl)-D-alanyl-D-alanine (R08780, EC 2.3.2.-). Catalysed by alanine adding enzyme: ADJ67_01570.
UDP-N-acetylmuramoyl-L-alanyl-D-glutamate => UDP-N-acetylmuramoyl-L-alanyl-gamma-D-glutamyl-meso-2,6-diaminopimelate. ATP + UDP-N-acetylmuramoyl-L-alanyl-D-glutamate + meso-2,6-Diaminoheptanedioate <=> ADP + Orthophosphate + UDP-N-acetylmuramoyl-L-alanyl-gamma-D-glutamyl-meso-2,6-diaminopimelate (R02788, EC 6.3.2.13). Catalysed by UDP-N-acetylmuramoyl-L-alanyl-D-glutamate--2,6-diaminopimelate ligase: ADJ67_02235.
UDP-N-acetylmuramoyl-L-alanyl-gamma-D-glutamyl-meso-2,6-diaminopimelate + D-Alanyl-D-alanine => UDP-N-acetylmuramoyl-L-alanyl-D-glutamyl-6-carboxy-L-lysyl-D-alanyl-D-alanine. ATP + UDP-N-acetylmuramoyl-L-alanyl-gamma-D-glutamyl-meso-2,6-diaminopimelate + D-Alanyl-D-alanine <=> ADP + Orthophosphate + UDP-N-acetylmuramoyl-L-alanyl-D-glutamyl-6-carboxy-L-lysyl-D-alanyl-D-alanine (R04617, EC 6.3.2.10). Catalysed by UDP-N-acetylmuramoyl-tripeptide--D-alanyl-D-alanine ligase: ADJ67_01965.
UDP-N-acetylmuramoyl-L-alanyl-D-glutamyl-6-carboxy-L-lysyl-D-alanyl-D-alanine + di-trans,poly-cis-Undecaprenyl phosphate => Undecaprenyl-diphospho-N-acetylmuramoyl-L-alanyl-D-glutamyl-meso-2,6-diaminopimeloyl-D-alanyl-D-alanine. UDP-N-acetylmuramoyl-L-alanyl-D-glutamyl-6-carboxy-L-lysyl-D-alanyl-D-alanine + di-trans,poly-cis-Undecaprenyl phosphate <=> UMP + Undecaprenyl-diphospho-N-acetylmuramoyl-L-alanyl-D-glutamyl-meso-2,6-diaminopimeloyl-D-alanyl-D-alanine (R05630, EC 2.7.8.13). Catalysed by phospho-N-acetylmuramoyl-pentapeptide-transferase: ADJ67_01970.
Undecaprenyl-diphospho-N-acetylmuramoyl-L-alanyl-D-glutamyl-meso-2,6-diaminopimeloyl-D-alanyl-D-alanine => Undecaprenyl-diphospho-N-acetylmuramoyl-(N-acetylglucosamine)-L-alanyl-D-glutamyl-meso-2,6-diaminopimeloyl-D-alanyl-D-alanine. Undecaprenyl-diphospho-N-acetylmuramoyl-L-alanyl-D-glutamyl-meso-2,6-diaminopimeloyl-D-alanyl-D-alanine + UDP-N-acetyl-alpha-D-glucosamine <=> Undecaprenyl-diphospho-N-acetylmuramoyl-(N-acetylglucosamine)-L-alanyl-D-glutamyl-meso-2,6-diaminopimeloyl-D-alanyl-D-alanine + UDP (R05032, EC 2.4.1.227). Catalysed by UDP-N-acetylglucosamine--N-acetylmuramyl-(pentapeptide) pyrophosphoryl-undecaprenol N-acetylglucosamine transferase: ADJ67_01985.
UDP-N-acetyl-3-(1-carboxyvinyl)-D-glucosamine => UDP-N-acetylmuramate. UDP-N-acetylmuramate + NADP+ <=> UDP-N-acetyl-3-(1-carboxyvinyl)-D-glucosamine + NADPH + H+ (R03192, EC 1.3.1.98). Catalysed by UDP-N-acetylmuramate dehydrogenase: ADJ67_07225.
D-Alanine <=> D-Alanyl-D-alanine. ATP + 2 D-Alanine <=> ADP + Orthophosphate + D-Alanyl-D-alanine (R01150, EC 6.3.2.4). Catalysed by D-alanine-D-alanine ligase: ADJ67_00965.
trans,trans-Farnesyl diphosphate => di-trans,poly-cis-Undecaprenyl diphosphate. trans,trans-Farnesyl diphosphate + 8 Isopentenyl diphosphate <=> di-trans,poly-cis-Undecaprenyl diphosphate + 8 Diphosphate (R06447, EC 2.5.1.31). Catalysed by undecaprenyl diphosphate synthase: ADJ67_05775.
di-trans,poly-cis-Undecaprenyl diphosphate => di-trans,poly-cis-Undecaprenyl phosphate. di-trans,poly-cis-Undecaprenyl diphosphate + H2O <=> di-trans,poly-cis-Undecaprenyl phosphate + Orthophosphate (R05627, EC 3.6.1.27). Catalysed by undecaprenyl-diphosphatase: ADJ67_07750.

Other genes on the map:
ADJ67_05160: hypothetical protein [K05366; EC 2.4.99.28, 3.4.16.4]
ADJ67_05605: hypothetical protein [K05515; EC 3.4.16.4]
ADJ67_01960: hypothetical protein [K08384]
ADJ67_02885: hypothetical protein [K05364]
ADJ67_03610: hypothetical protein [K07258; EC 3.4.16.4]
